Organism: Algorimicrobium algoritergicola. Proteins placed by automatic annotation (unreviewed entries).

Sub-pathway: heme A from heme O
Step 1 of 1: heme a synthase (EC 1.17.99.9). Genes: ctaA (ES675_13025, A0A5D0QT76)
  Fe(II)-heme o + 2 A + H2O = Fe(II)-heme a + 2 AH2 [RHEA:63388]

Pathway: heme A biosynthesis (porphyrin-containing compound metabolism) in Algorimicrobium algoritergicola.
